AGORA2 Dorea longicatena ERR2230069: Valine, leucine, and isoleucine metabolism
Organism: Dorea longicatena ERR2230069
20 reactions and 11 genes.

1. (R)-2,3-Dihydroxy-3-methylpentanoate:NADP+ oxidoreductase (23DHMPO), EC 1.1.1.86
   (R)-2,3-Dihydroxy-3-methylpentanoate + Nicotinamide adenine dinucleotide phosphate <-> (R)-3-Hydroxy-3-methyl-2-oxopentanoate + proton + Nicotinamide adenine dinucleotide phosphate - reduced  (cytosol)
   Genes: ERR2230069.contigs.RAST.CDS.2700
   MetaNetX MNXR83171

2. (S)-2-Aceto-2-hydroxybutanoate isomerase (2AHBUTI), EC 1.1.1.86, 5.4.99.3
   (S)-2-Aceto-2-hydroxybutanoate <-> (R)-3-Hydroxy-3-methyl-2-oxopentanoate  (cytosol)
   Genes: ERR2230069.contigs.RAST.CDS.2700
   MetaNetX MNXR76597

3. dihydroxy-acid dehydratase (2,3-dihydroxy-3-methylbutanoate) (DHAD1), EC 4.2.1.9
   (R)-2,3-Dihydroxy-3-methylbutanoate -> 3-methyl-2-oxobutanoate + Water  (cytosol)
   Genes: ERR2230069.contigs.RAST.CDS.1830
   MetaNetX MNXR68691

4. 3-methyl-2-oxobutanoate synthase (3MOBS), EC 2.3.3.13, 4.1.3.12
   3-Carboxy-3-hydroxy-4-methylpentanoate + Coenzyme A + proton <-> 3-methyl-2-oxobutanoate + Acetyl-CoA + Water  (cytosol)
   Genes: ERR2230069.contigs.RAST.CDS.1124
   MetaNetX MNXR3135

5. Valine Transaminase (VALTA), EC 2.6.1.42, 2.6.1.6
   2-Oxoglutarate + L-valine <-> 3-methyl-2-oxobutanoate + L-glutamate  (cytosol)
   Genes: ERR2230069.contigs.RAST.CDS.965
   KEGG R01214; MetaNetX MNXR96230

6. Isoleucine Transaminase (ILETA), EC 2.6.1.42
   2-Oxoglutarate + L-isoleucine <-> 3-methyl-2-oxopentanoate + L-glutamate  (cytosol)
   Genes: ERR2230069.contigs.RAST.CDS.965
   Rhea 24804; KEGG R02199; MetaNetX MNXR96228

7. 2-oxoisovalerate dehydrogenase (acylating; 3-methyl-2-oxopentanoate) (OIVD3), EC 1.2.1.25
   3-methyl-2-oxopentanoate + Coenzyme A + Nicotinamide adenine dinucleotide -> 2-methylbutanoyl-CoA(4-) + Carbon dioxide + Nicotinamide adenine dinucleotide - reduced  (cytosol)
   MetaNetX MNXR79602

8. Leucine Transaminase (LEUTA), EC 2.6.1.42, 2.6.1.6, 2.6.1.67
   2-Oxoglutarate + L-leucine <-> 4-methyl-2-oxopentanoate + L-glutamate  (cytosol)
   Genes: ERR2230069.contigs.RAST.CDS.965
   Rhea 18324; KEGG R01090; MetaNetX MNXR96229

9. 2-oxoisovalerate dehydrogenase (acylating; 4-methyl-2-oxopentaoate) (OIVD1r), EC 1.2.1.25
   4-methyl-2-oxopentanoate + Coenzyme A + Nicotinamide adenine dinucleotide <-> Carbon dioxide + Isovaleryl-CoA + Nicotinamide adenine dinucleotide - reduced  (cytosol)
   MetaNetX MNXR3955

10. Dihydroxy-acid dehydratase (2,3-dihydroxy-3-methylpentanoate) (DHAD2), EC 4.2.1.9
   (R)-2,3-Dihydroxy-3-methylpentanoate -> 3-methyl-2-oxopentanoate + Water  (cytosol)
   Genes: ERR2230069.contigs.RAST.CDS.1830
   MetaNetX MNXR79704

11. 3-isopropylmalate dehydrogenase (EC 1.1.1.85) (IPMDr)
   3-Carboxy-2-hydroxy-4-methylpentanoate + Nicotinamide adenine dinucleotide <-> 3-Carboxy-4-methyl-2-oxopentanoate + proton + Nicotinamide adenine dinucleotide - reduced  (cytosol)
   Genes: ERR2230069.contigs.RAST.CDS.1829
   MetaNetX MNXR3132

12. 3-isopropylmalate dehydratase (IPPMIa), EC 4.2.1.33
   3-Carboxy-2-hydroxy-4-methylpentanoate <-> 2-Isopropylmaleate + Water  (cytosol)
   Genes: ERR2230069.contigs.RAST.CDS.1689 or ERR2230069.contigs.RAST.CDS.1690 or (ERR2230069.contigs.RAST.CDS.1689 and ERR2230069.contigs.RAST.CDS.1690)
   MetaNetX MNXR3134

13. 2-isopropylmalate hydratase (IPPMIb), EC 4.2.1.33
   2-Isopropylmaleate + Water <-> 3-Carboxy-3-hydroxy-4-methylpentanoate  (cytosol)
   Genes: ERR2230069.contigs.RAST.CDS.1689 or ERR2230069.contigs.RAST.CDS.1690 or (ERR2230069.contigs.RAST.CDS.1689 and ERR2230069.contigs.RAST.CDS.1690)
   MetaNetX MNXR3133

14. ketol-acid reductoisomerase (2,3-dihydroxy-3-methylbutanoate) (KARA1), EC 1.1.1.86
   (R)-2,3-Dihydroxy-3-methylbutanoate + Nicotinamide adenine dinucleotide phosphate <-> (S)-2-Acetolactate + proton + Nicotinamide adenine dinucleotide phosphate - reduced  (cytosol)
   Genes: ERR2230069.contigs.RAST.CDS.2700
   MetaNetX MNXR69294

15. 2-Acetolactate pyruvate-lyase (carboxylating) (ACLS_b), EC 2.2.1.6
   (S)-2-Acetolactate + Thiamine diphosphate <-> Hydroxy ethyl Thiamin diphosphate + Pyruvate  (cytosol)
   Genes: (ERR2230069.contigs.RAST.CDS.967 or ERR2230069.contigs.RAST.CDS.1831) and (ERR2230069.contigs.RAST.CDS.966 or ERR2230069.contigs.RAST.CDS.2701)
   MetaNetX MNXR70454

16. (S)-2-Aceto-2-hydroxybutanoate pyruvate-lyase (carboxylating) (ACHBPL), EC 2.2.1.6
   2-Oxobutanoate + Hydroxy ethyl Thiamin diphosphate <-> (S)-2-Aceto-2-hydroxybutanoate + Thiamine diphosphate  (cytosol)
   Genes: (ERR2230069.contigs.RAST.CDS.967 or ERR2230069.contigs.RAST.CDS.1831) and (ERR2230069.contigs.RAST.CDS.2701 or ERR2230069.contigs.RAST.CDS.966)
   MetaNetX MNXR79679

17. pyruvatethiamin diphosphate acetaldehydetransferase (ACLS_a), EC 2.2.1.6
   proton + Pyruvate + Thiamine diphosphate -> Carbon dioxide + Hydroxy ethyl Thiamin diphosphate  (cytosol)
   Genes: (ERR2230069.contigs.RAST.CDS.2701 or ERR2230069.contigs.RAST.CDS.966) and (ERR2230069.contigs.RAST.CDS.1831 or ERR2230069.contigs.RAST.CDS.967)
   MetaNetX MNXR73600

18. (S)-2-Acetolactate isomerase (ALACI), EC 5.4.99.3, 1.1.1.86
   (S)-2-Acetolactate <-> 2-Oxo-3-hydroxyisovalerate  (cytosol)
   Genes: ERR2230069.contigs.RAST.CDS.2700
   MetaNetX MNXR74397

19. ketol-acid reductoisomerase (2,3-dihydroxy-3-methylbutanoate) (KARA3), EC 1.1.1.86
   (R)-2,3-Dihydroxy-3-methylbutanoate + Nicotinamide adenine dinucleotide phosphate <-> 2-Oxo-3-hydroxyisovalerate + proton + Nicotinamide adenine dinucleotide phosphate - reduced  (cytosol)
   Genes: ERR2230069.contigs.RAST.CDS.2700
   MetaNetX MNXR74267

20. methylmalonate-semialdehyde dehydrogenase (malonic semialdehyde) (MMSAD3), EC 1.2.1.27
   Coenzyme A + 3-oxopropanoate + Nicotinamide adenine dinucleotide -> Acetyl-CoA + Carbon dioxide + Nicotinamide adenine dinucleotide - reduced  (cytosol)
   MetaNetX MNXR3607